1,2-propanediol degradation in Lentilactobacillus kisonensis DSM 19906 = JCM 15041

Class: Polyol metabolism. Proteins placed by automatic annotation (unreviewed entries).

Member: phosphate propanoyltransferase (EC 2.3.1.222). Genes: FC98_GL002777 (A0A0R1NP31)
  propanoyl-CoA + phosphate = propanoyl phosphate + CoA [RHEA:28046]
